Hexose metabolism in Sphingopyxis indica

Class: Carbohydrate metabolism. Proteins placed by automatic annotation (unreviewed entries).

Member: aldose 1-epimerase (EC 5.1.3.3). Genes: SAMN06295955_1062 (A0A239HKV2)
  alpha-D-glucose = beta-D-glucose [RHEA:10264]
